Proline degradation in Paludibaculum fermentans P105

Genome GCF_015277775.1 (Acidobacteriota); 2 of 2 orthologous groups present.

- AdhE, Succinate-semialdehyde dehydrogenase (COG1012; EC 1.2.1.16): IRI77_RS05330 (WP_194451042.1, 482 aa), IRI77_RS09310 (WP_194451796.1, 491 aa), IRI77_RS22030 (WP_194447171.1, 507 aa), IRI77_RS23035 (WP_194447356.1, 517 aa), IRI77_RS26565 (WP_194448019.1, 481 aa), IRI77_RS28815 (WP_228486368.1, 483 aa), IRI77_RS33145 (WP_194449215.1, 618 aa)
  (1) succinate semialdehyde + NADP(+) + H2O = succinate + NADPH + 2 H(+). (2) succinate semialdehyde + NAD(+) + H2O = succinate + NADH + 2 H(+)
- PutA, Proline dehydrogenase (COG0506; EC 1.5.5.2): IRI77_RS08250 (WP_194451596.1, 303 aa)
  L-proline + a quinone = (S)-1-pyrroline-5-carboxylate + a quinol + H(+)
